L-tyrosine biosynthesis in Paenarthrobacter nitroguajacolicus

Class: Amino-acid biosynthesis. Proteins placed by automatic annotation (unreviewed entries).

Sub-pathway: (4-hydroxyphenyl)pyruvate from prephenate (NAD(+) route)
Step 1 of 1: prephenate dehydrogenase (EC 1.3.1.12). Genes: FQP90_20060 (A0A558GQK7)
  prephenate + NAD(+) = 3-(4-hydroxyphenyl)pyruvate + CO2 + NADH [RHEA:13869]
